# Nitrogen metabolism - Paraburkholderia dioscoreae
KEGG pathway pdio00910
Organism: Paraburkholderia dioscoreae (Prokaryotes > Bacteria > Betaproteobacteria > Paraburkholderia)
Genes are placed on KEGG's reference pathway by orthology. The organism may not use every step.
Class: Metabolism > Energy metabolism

Reactions
* Nitrogen => Ammonia. 16 ATP + Nitrogen + 8 Reduced ferredoxin + 8 H+ + 16 H2O <=> 16 Orthophosphate + 16 ADP + 8 Oxidized ferredoxin + 2 Ammonia + Hydrogen (R05185, EC 1.18.6.1). Catalysed by nitrogenase molybdenum-iron protein alpha chain: nifD (PDMSB3_1633.1); nitrogenase iron protein NifH: nifH (PDMSB3_1634.1); nitrogenase molybdenum-iron protein beta chain: nifK (PDMSB3_1632.1).
* Nitrite => Ammonia. Ammonia + 3 NAD+ + 2 H2O <=> Nitrite + 3 NADH + 3 H+ (R00787, EC 1.7.1.15). Catalysed by nitrite reductase (NADH) large subunit: nasD (PDMSB3_2111); nitrite reductase (NADH) small subunit: nirD (PDMSB3_2112).
* Carbamoyl phosphate => Carbamate. ATP + Carbamate <=> ADP + Carbamoyl phosphate (R01395, EC 2.7.2.2). Catalysed by carbamate kinase: ybcF (PDMSB3_2485).
* Ammonia => L-Glutamine. ATP + L-Glutamate + Ammonia <=> ADP + Orthophosphate + L-Glutamine (R00253, EC 6.3.1.2). Catalysed by glutamine synthetase: PDMSB3_2213.1, glnA (PDMSB3_2901).
* L-Glutamate <=> Ammonia. L-Glutamate + NAD+ + H2O <=> 2-Oxoglutarate + Ammonia + NADH + H+ (R00243, EC 1.4.1.2, 1.4.1.3). Catalysed by glutamate dehydrogenase (NAD(P)+): gdhA (PDMSB3_3774); glutamate dehydrogenase: gdh (PDMSB3_2548.1).
* L-Glutamate <=> Ammonia. L-Glutamate + NADP+ + H2O <=> 2-Oxoglutarate + Ammonia + NADPH + H+ (R00248, EC 1.4.1.13, 1.4.1.3). Catalysed by glutamate dehydrogenase (NAD(P)+): gdhA; glutamate synthase (NADPH) large chain: gltB (PDMSB3_4028); glutamate synthase (NADPH) small chain: gltD (PDMSB3_4027).
* L-Glutamine => L-Glutamate. 2 L-Glutamate + NADP+ <=> L-Glutamine + 2-Oxoglutarate + NADPH + H+ (R00114, EC 1.4.1.13). Catalysed by glutamate synthase (NADPH) large chain: gltB; glutamate synthase (NADPH) small chain: gltD.
* CO2 => HCO3-. HCO3- + H+ <=> CO2 + H2O (R10092, EC 4.2.1.1). Catalysed by carbonic anhydrase: PDMSB3_0284, can (PDMSB3_1309), cynT (PDMSB3_1848.1).
* HCO3- + Cyanate => Carbamate. Cyanate + H+ + HCO3- <=> CO2 + Carbamate (R03546, EC 4.2.1.104). Catalysed by cyanate lyase: cynS (PDMSB3_2860.1).
* 2-Nitropropane => Nitrite. Ethylnitronate + Oxygen + Reduced FMN <=> Acetaldehyde + Nitrite + FMN + H2O (R00025, EC 1.13.12.16). Catalysed by nitronate monooxygenase: PDMSB3_0194, PDMSB3_0260, PDMSB3_2410.
* Formamide => Ammonia + Formate. Formamide + H2O <=> Formate + Ammonia (R00524, EC 3.5.1.49). Catalysed by formamidase: fmdA (PDMSB3_1382.1).
* Nitrile => Ammonia. Nitrile + 2 H2O <=> Carboxylate + Ammonia (R00540, EC 3.5.5.1). Catalysed by nitrilase: nitA (PDMSB3_0609), PDMSB3_3027.

Other genes on the map
* PDMSB3_2115: Nitrate/nitrite transporter [K02575]

Modules complete in this genome
* Nitrogen fixation, nitrogen => ammonia (M00175)
